molybdenum cofactor biosynthesis in Aeromonas bestiarum
Subsystem of Aeromonas_bestiarum_S23_bc23_testmultiplegenomes (TheMEMOLab/SalmonMicrobialGenomeAtlas_SMGA), a genome-scale metabolic model of Aeromonas bestiarum. It holds 6 reactions and 7 genes.
The model file names no subsystems; reactions are grouped by the subsystem or pathway that their identifiers have in BiGG, VMH, KEGG or MetaCyc, so a group may be only a fragment of its pathway.

1. ATP molybdopterin adenylyltransferase, EC 2.7.7.75
   ATP + M02488 <=> Diphosphate + 5'-O-{[({[(5aR,8R,9aR)-2-amino-4-oxo-6-sulfanyl-7-sulfido-3,5,5a,8,9a,10-hexahydro-4H-pyrano[3,2-g]pteridin-8-yl]methoxy}phosphinato)oxy]phosphinato}adenosine  (cytosol)
   Genes: Aeromonas_bestiarum_S23_bc23__testmultiplegenomes.RAST.CDS.148

2. adenylyl molybdopterin molybdate molybdate transferase AMP forming, EC 2.10.1.1
   H+ + 5'-O-{[({[(5aR,8R,9aR)-2-amino-4-oxo-6-sulfanyl-7-sulfido-3,5,5a,8,9a,10-hexahydro-4H-pyrano[3,2-g]pteridin-8-yl]methoxy}phosphinato)oxy]phosphinato}adenosine + Molybdate => H2O + AMP + Mo-molybdopterin  (cytosol)
   Genes: Aeromonas_bestiarum_S23_bc23__testmultiplegenomes.RAST.CDS.1995 or Aeromonas_bestiarum_S23_bc23__testmultiplegenomes.RAST.CDS.448

3. adenylyltransferase and sulfurtransferase MOCS3, EC 2.7.7.80
   Diphosphate + Carboxyadenylated-MPT-synthases => ATP + cpd27484  (cytosol)
   Genes: Aeromonas_bestiarum_S23_bc23__testmultiplegenomes.RAST.CDS.1996

4. thiocarboxylated molybdopterin synthase cyclic pyranopterin monophosphate sulfurtransferase, EC 2.8.1.12
   M02488 + 2 cpd27484 => H2O + 8-amino-2,12,12-trihydroxy-4,4a,5a,6,9,10,11,11a,12,12a-decahydro-[1,3,2]dioxaphosphinino[4',5':5,6]pyrano[3,2-g]pteridine 2-oxide + 2 Thiocarboxylated-MPT-synthases  (cytosol)
   Genes: Aeromonas_bestiarum_S23_bc23__testmultiplegenomes.RAST.CDS.2006

5. R_rxn45996, EC 4.6.1.17
   H2O + (8S)-3',8-cyclo-7,8-dihydroguanosine 5'-triphosphate <=> Diphosphate + 8-amino-2,12,12-trihydroxy-4,4a,5a,6,9,10,11,11a,12,12a-decahydro-[1,3,2]dioxaphosphinino[4',5':5,6]pyrano[3,2-g]pteridine 2-oxide  (cytosol)
   Genes: Aeromonas_bestiarum_S23_bc23__testmultiplegenomes.RAST.CDS.2008

6. R_rxn45425, EC 4.1.99.22
   S-Adenosyl-L-methionine + GTP + A(H2) <=> H+ + L-Methionine + 5'-Deoxyadenosine + an oxidized electron carrier + (8S)-3',8-cyclo-7,8-dihydroguanosine 5'-triphosphate  (cytosol)
   Genes: Aeromonas_bestiarum_S23_bc23__testmultiplegenomes.RAST.CDS.2017